# Phenylalanine, tyrosine and tryptophan biosynthesis - Methylomarinovum tepidoasis
KEGG pathway meiy00400
Organism: Methylomarinovum tepidoasis (Prokaryotes > Bacteria > other Gammaproteobacteria > Methylomarinovum)
Genes are placed on KEGG's reference pathway by orthology. The organism may not use every step.
Only part of this genome's gene assignments is listed here.
Class: Metabolism > Amino acid metabolism

[Shikimate pathway, phosphoenolpyruvate + erythrose-4P => chorismate (module M00022, complete in this genome)]
1. Phosphoenolpyruvate + D-Erythrose 4-phosphate => 2-Dehydro-3-deoxy-D-arabino-heptonate 7-phosphate. Phosphoenolpyruvate + D-Erythrose 4-phosphate + H2O <=> 2-Dehydro-3-deoxy-D-arabino-heptonate 7-phosphate + Orthophosphate (R01826, EC 2.5.1.54). Catalysed by 3-deoxy-7-phosphoheptulonate synthase: MIN45_P1755.
2. 2-Dehydro-3-deoxy-D-arabino-heptonate 7-phosphate => 3-Dehydroquinate. 2-Dehydro-3-deoxy-D-arabino-heptonate 7-phosphate <=> 3-Dehydroquinate + Orthophosphate (R03083, EC 4.2.3.4). Catalysed by 3-dehydroquinate synthase: MIN45_P0503.
3. 3-Dehydroquinate <=> 3-Dehydroshikimate. 3-Dehydroquinate <=> 3-Dehydroshikimate + H2O (R03084, EC 4.2.1.10). Catalysed by 3-dehydroquinate dehydratase II: MIN45_P0362.
4. 3-Dehydroshikimate <=> Shikimate. Shikimate + NADP+ <=> 3-Dehydroshikimate + NADPH + H+ (R02413, EC 1.1.1.25). Catalysed by shikimate dehydrogenase: MIN45_P0698.
5. Shikimate => Shikimate 3-phosphate. ATP + Shikimate <=> ADP + Shikimate 3-phosphate (R02412, EC 2.7.1.71). Catalysed by shikimate kinase: MIN45_P0505.
6. Shikimate 3-phosphate <=> 5-O-(1-Carboxyvinyl)-3-phosphoshikimate. Phosphoenolpyruvate + Shikimate 3-phosphate <=> Orthophosphate + 5-O-(1-Carboxyvinyl)-3-phosphoshikimate (R03460, EC 2.5.1.19). Catalysed by 3-phosphoshikimate 1-carboxyvinyltransferase: MIN45_P1556.
7. 5-O-(1-Carboxyvinyl)-3-phosphoshikimate => Chorismate. 5-O-(1-Carboxyvinyl)-3-phosphoshikimate <=> Chorismate + Orthophosphate (R01714, EC 4.2.3.5). Catalysed by chorismate synthase: MIN45_P1740.

[Tryptophan biosynthesis, chorismate => tryptophan (module M00023, complete in this genome)]
1. Chorismate => Anthranilate. Chorismate + Ammonia <=> Anthranilate + Pyruvate + H2O (R00985, EC 4.1.3.27). Catalysed by anthranilate synthase component I: MIN45_P1815; anthranilate synthase component II: MIN45_P1816. Alternatively: Chorismate + L-Glutamine <=> Anthranilate + Pyruvate + L-Glutamate (R00986, EC 4.1.3.27). Catalysed by anthranilate synthase component I: MIN45_P1815; anthranilate synthase component II: MIN45_P1816.
2. Anthranilate <=> N-(5-Phospho-D-ribosyl)anthranilate. N-(5-Phospho-D-ribosyl)anthranilate + Diphosphate <=> Anthranilate + 5-Phospho-alpha-D-ribose 1-diphosphate (R01073, EC 2.4.2.18). Catalysed by anthranilate phosphoribosyltransferase: MIN45_P1817.
3. N-(5-Phospho-D-ribosyl)anthranilate <=> 1-(2-Carboxyphenylamino)-1-deoxy-D-ribulose 5-phosphate (R03509, EC 5.3.1.24). Catalysed by phosphoribosylanthranilate isomerase: MIN45_P2333.
4. 1-(2-Carboxyphenylamino)-1-deoxy-D-ribulose 5-phosphate <=> Indoleglycerol phosphate. 1-(2-Carboxyphenylamino)-1-deoxy-D-ribulose 5-phosphate <=> Indoleglycerol phosphate + CO2 + H2O (R03508, EC 4.1.1.48). Catalysed by indole-3-glycerol phosphate synthase: MIN45_P1818.
5. Indoleglycerol phosphate <=> L-Tryptophan. L-Serine + Indoleglycerol phosphate <=> L-Tryptophan + D-Glyceraldehyde 3-phosphate + H2O (R02722, EC 4.2.1.20). Catalysed by tryptophan synthase alpha chain: MIN45_P2331; tryptophan synthase beta chain: MIN45_P2332.

[Tyrosine biosynthesis, chorismate => HPP => tyrosine (module M00025, partly present)]
1. Chorismate <=> Prephenate (R01715, EC 5.4.99.5). Catalysed by chorismate mutase / prephenate dehydratase: MIN45_P1552.
2. Prephenate <=> 3-(4-Hydroxyphenyl)pyruvate. Prephenate + NAD+ <=> 3-(4-Hydroxyphenyl)pyruvate + CO2 + NADH + H+ (R01728, EC 1.3.1.12). Catalysed by prephenate dehydrogenase: MIN45_P1555.
3. 3-(4-Hydroxyphenyl)pyruvate <=> L-Tyrosine. L-Tyrosine + 2-Oxoglutarate <=> 3-(4-Hydroxyphenyl)pyruvate + L-Glutamate (R00734, EC 2.6.1.1, 2.6.1.9). Catalysed by aspartate aminotransferase: MIN45_P0636; histidinol-phosphate aminotransferase: MIN45_P1264, MIN45_P1554.

[Further reactions]
Prephenate => Phenylpyruvate. Prephenate <=> Phenylpyruvate + H2O + CO2 (R01373, EC 4.2.1.51). Catalysed by chorismate mutase / prephenate dehydratase: MIN45_P1552.
Phenylpyruvate <=> L-Phenylalanine. L-Phenylalanine + 2-Oxoglutarate <=> Phenylpyruvate + L-Glutamate (R00694, EC 2.6.1.1, 2.6.1.9). Catalysed by aspartate aminotransferase: MIN45_P0636; histidinol-phosphate aminotransferase: MIN45_P1264, MIN45_P1554.
L-Arogenate => L-Phenylalanine. L-Arogenate <=> L-Phenylalanine + H2O + CO2 (R00691, EC 4.2.1.51). Catalysed by chorismate mutase / prephenate dehydratase: MIN45_P1552.
Indoleglycerol phosphate <=> Indole. Indoleglycerol phosphate <=> Indole + D-Glyceraldehyde 3-phosphate (R02340, EC 4.2.1.20). Catalysed by tryptophan synthase alpha chain: MIN45_P2331; tryptophan synthase beta chain: MIN45_P2332.
Indole => L-Tryptophan. L-Serine + Indole <=> L-Tryptophan + H2O (R00674, EC 4.2.1.20). Catalysed by tryptophan synthase alpha chain: MIN45_P2331; tryptophan synthase beta chain: MIN45_P2332.

[Modules complete in this genome]
Shikimate pathway, phosphoenolpyruvate + erythrose-4P => chorismate (M00022)
Tryptophan biosynthesis, chorismate => tryptophan (M00023)
